MapMan bin: Cell division > DNA replication > preinitiation > helicase loading factor (CDC6)
Species: Marchantia polymorpha
Database: MapMan bin assignment (MapMan store resource 538)
Identifier: 13.1.1.4
Parent bin: Cell division > DNA replication > preinitiation

Genes assigned to this bin (1):
- mapoly0042s0007
